Proline biosynthesis in Leptothermofonsia sichuanensis E412

Genome GCF_019891175.1 (Cyanobacteriota); 3 of 4 orthologous groups present.

- ProB, Glutamate 5-kinase (COG0263; EC 2.7.2.11): J5X98_RS03465 (WP_223048768.1, 374 aa)
- ProA, Gamma-glutamyl phosphate reductase (COG0014; EC 1.2.1.41): J5X98_RS07170 (WP_223049383.1, 441 aa), J5X98_RS20860 (WP_223047020.1, 421 aa)
- ProC, Pyrroline-5-carboxylate reductase (COG0345; EC 1.5.1.2): J5X98_RS06455 (WP_225938355.1, 270 aa)
Not found in this genome: OCDMu (COG2423)
